MapMan bin: Secondary metabolism > terpenoids > carotenoid biosynthesis > carotenes
Species: Olea europaea
Database: MapMan bin assignment (PLAZA 5.0)
Identifier: 9.1.6.1
Parent bin: Secondary metabolism > terpenoids > carotenoid biosynthesis
Child terms with annotated genes: Secondary metabolism > terpenoids > carotenoid biosynthesis > carotenes > phytoene synthase (PSY) (3); Secondary metabolism > terpenoids > carotenoid biosynthesis > carotenes > zeta-carotene isomerase (Z-ISO) (2); Secondary metabolism > terpenoids > carotenoid biosynthesis > carotenes > zeta-carotene desaturase (ZDS) (2); Secondary metabolism > terpenoids > carotenoid biosynthesis > carotenes > lycopene epsilon cyclase (LCY-e) (1); Secondary metabolism > terpenoids > carotenoid biosynthesis > carotenes > lycopene beta cyclase (LCY-b) (2); Secondary metabolism > terpenoids > carotenoid biosynthesis > carotenes > carotenoid isomerase (CrtISO) (1)

Secondary metabolism > terpenoids > carotenoid biosynthesis > carotenes > phytoene synthase (PSY) (3):
Oeu012518.1, Oeu033926.1, Oeu060822.1

Secondary metabolism > terpenoids > carotenoid biosynthesis > carotenes > zeta-carotene isomerase (Z-ISO) (2):
Oeu007220.2, Oeu013395.1

Secondary metabolism > terpenoids > carotenoid biosynthesis > carotenes > zeta-carotene desaturase (ZDS) (2):
Oeu021637.1, Oeu021639.1

Secondary metabolism > terpenoids > carotenoid biosynthesis > carotenes > lycopene epsilon cyclase (LCY-e) (1):
- Oeu051301.2

Secondary metabolism > terpenoids > carotenoid biosynthesis > carotenes > lycopene beta cyclase (LCY-b) (2):
- Oeu002361.1
- Oeu008200.1

Secondary metabolism > terpenoids > carotenoid biosynthesis > carotenes > carotenoid isomerase (CrtISO) (1):
Oeu064515.1
